A KEGG organism pathway
Organism: Malaciobacter pacificus (Prokaryotes > Bacteria > Campylobacterota > Malaciobacter)
Derived from the reference map by orthology, which does not show that the pathway is active here.

Reaction sequence 1:
1. Phosphoenolpyruvate + D-Erythrose 4-phosphate => 2-Dehydro-3-deoxy-D-arabino-heptonate 7-phosphate. Phosphoenolpyruvate + D-Erythrose 4-phosphate + H2O <=> 2-Dehydro-3-deoxy-D-arabino-heptonate 7-phosphate + Orthophosphate (R01826, EC 2.5.1.54). Catalysed by 3-deoxy-7-phosphoheptulonate synthase: aroG (APAC_2305).
2. 2-Dehydro-3-deoxy-D-arabino-heptonate 7-phosphate => 3-Dehydroquinate. 2-Dehydro-3-deoxy-D-arabino-heptonate 7-phosphate <=> 3-Dehydroquinate + Orthophosphate (R03083, EC 4.2.3.4). Catalysed by 3-dehydroquinate synthase: aroB (APAC_1134).
3. 3-Dehydroquinate <=> 3-Dehydroshikimate. 3-Dehydroquinate <=> 3-Dehydroshikimate + H2O (R03084, EC 4.2.1.10). Catalysed by 3-dehydroquinate dehydratase II: aroD (APAC_0520).
4. 3-Dehydroshikimate <=> Shikimate. Shikimate + NADP+ <=> 3-Dehydroshikimate + NADPH + H+ (R02413, EC 1.1.1.25). Catalysed by shikimate dehydrogenase: aroE (APAC_1507).
5. Shikimate => Shikimate 3-phosphate. ATP + Shikimate <=> ADP + Shikimate 3-phosphate (R02412, EC 2.7.1.71). Catalysed by shikimate kinase: aroK (APAC_0406).
6. Shikimate 3-phosphate <=> 5-O-(1-Carboxyvinyl)-3-phosphoshikimate. Phosphoenolpyruvate + Shikimate 3-phosphate <=> Orthophosphate + 5-O-(1-Carboxyvinyl)-3-phosphoshikimate (R03460, EC 2.5.1.19). Catalysed by 3-phosphoshikimate 1-carboxyvinyltransferase: aroA (APAC_0313).
7. 5-O-(1-Carboxyvinyl)-3-phosphoshikimate => Chorismate. 5-O-(1-Carboxyvinyl)-3-phosphoshikimate <=> Chorismate + Orthophosphate (R01714, EC 4.2.3.5). Catalysed by chorismate synthase: aroC (APAC_1902).

Reaction sequence 2:
1. Chorismate => Anthranilate. Chorismate + Ammonia <=> Anthranilate + Pyruvate + H2O (R00985, EC 4.1.3.27). Catalysed by anthranilate synthase component I: trpE (APAC_0748); anthranilate synthase component II: trpG (APAC_2172). Alternatively: Chorismate + L-Glutamine <=> Anthranilate + Pyruvate + L-Glutamate (R00986, EC 4.1.3.27). Catalysed by anthranilate synthase component I: trpE; anthranilate synthase component II: trpG.
2. Anthranilate <=> N-(5-Phospho-D-ribosyl)anthranilate. N-(5-Phospho-D-ribosyl)anthranilate + Diphosphate <=> Anthranilate + 5-Phospho-alpha-D-ribose 1-diphosphate (R01073, EC 2.4.2.18). Catalysed by anthranilate phosphoribosyltransferase: trpD (APAC_1545).
3. N-(5-Phospho-D-ribosyl)anthranilate <=> 1-(2-Carboxyphenylamino)-1-deoxy-D-ribulose 5-phosphate (R03509, EC 5.3.1.24). Catalysed by phosphoribosylanthranilate isomerase: trpF (APAC_1699).
4. 1-(2-Carboxyphenylamino)-1-deoxy-D-ribulose 5-phosphate <=> Indoleglycerol phosphate. 1-(2-Carboxyphenylamino)-1-deoxy-D-ribulose 5-phosphate <=> Indoleglycerol phosphate + CO2 + H2O (R03508, EC 4.1.1.48). Catalysed by indole-3-glycerol phosphate synthase: trpC (APAC_1689).
5. Indoleglycerol phosphate <=> L-Tryptophan. L-Serine + Indoleglycerol phosphate <=> L-Tryptophan + D-Glyceraldehyde 3-phosphate + H2O (R02722, EC 4.2.1.20). Catalysed by tryptophan synthase alpha chain: trpA (APAC_2011); tryptophan synthase beta chain: trpB1 (APAC_0041), trpB2 (APAC_0760).

Reaction sequence 3:
1. Chorismate <=> Prephenate (R01715, EC 5.4.99.5). Catalysed by chorismate mutase / prephenate dehydratase: pheA (APAC_0254).
2. Prephenate <=> 3-(4-Hydroxyphenyl)pyruvate. Prephenate + NAD+ <=> 3-(4-Hydroxyphenyl)pyruvate + CO2 + NADH + H+ (R01728, EC 1.3.1.12). Catalysed by prephenate dehydrogenase: tyrA (APAC_1422).
3. 3-(4-Hydroxyphenyl)pyruvate <=> L-Tyrosine. L-Tyrosine + 2-Oxoglutarate <=> 3-(4-Hydroxyphenyl)pyruvate + L-Glutamate (R00734, EC 2.6.1.1, 2.6.1.9). Catalysed by aspartate aminotransferase: aspB (APAC_1629); histidinol-phosphate aminotransferase: hisC (APAC_0255).

Further reactions:
Prephenate => Phenylpyruvate. Prephenate <=> Phenylpyruvate + H2O + CO2 (R01373, EC 4.2.1.51). Catalysed by chorismate mutase / prephenate dehydratase: pheA.
Phenylpyruvate <=> L-Phenylalanine. L-Phenylalanine + 2-Oxoglutarate <=> Phenylpyruvate + L-Glutamate (R00694, EC 2.6.1.1, 2.6.1.9). Catalysed by aspartate aminotransferase: aspB; histidinol-phosphate aminotransferase: hisC.
L-Arogenate => L-Phenylalanine. L-Arogenate <=> L-Phenylalanine + H2O + CO2 (R00691, EC 4.2.1.51). Catalysed by chorismate mutase / prephenate dehydratase: pheA.
Indoleglycerol phosphate <=> Indole. Indoleglycerol phosphate <=> Indole + D-Glyceraldehyde 3-phosphate (R02340, EC 4.2.1.20). Catalysed by tryptophan synthase alpha chain: trpA; tryptophan synthase beta chain: trpB1, trpB2.
Indole => L-Tryptophan. L-Serine + Indole <=> L-Tryptophan + H2O (R00674, EC 4.2.1.20). Catalysed by tryptophan synthase alpha chain: trpA; tryptophan synthase beta chain: trpB1, trpB2.

The pathway described above: Phenylalanine, tyrosine and tryptophan biosynthesis - Malaciobacter pacificus
KEGG pathway apai00400
Class: Metabolism > Amino acid metabolism

Modules complete in this genome:
Shikimate pathway, phosphoenolpyruvate + erythrose-4P => chorismate (M00022)
Tryptophan biosynthesis, chorismate => tryptophan (M00023)
